Organism: Digitaria exilis
Source: MapMan bin assignment (PLAZA 5.0)

Component (2):
Dexi5A01G0000010 Dexi5B01G0000010

Glutaminase component (2):
Dexi1A01G0002780, Dexi1B01G0002800

MapMan bin: Coenzyme metabolism > pyridoxalphosphate biosynthesis > pyridoxal 5'-phosphate synthase complex
Identifier: 7.7.1
Parent bin: Coenzyme metabolism > pyridoxalphosphate biosynthesis
Child terms with annotated genes: Coenzyme metabolism > pyridoxalphosphate biosynthesis > pyridoxal 5'-phosphate synthase complex > synthase component (2); Coenzyme metabolism > pyridoxalphosphate biosynthesis > pyridoxal 5'-phosphate synthase complex > glutaminase component (2)
